# Nicotinate and nicotinamide metabolism - Saccharolobus shibatae
KEGG pathway sshi00760
Organism: Saccharolobus shibatae (Prokaryotes > Archaea > Thermoproteota > Saccharolobus)
Derived from the reference map by orthology, which does not show that the pathway is active here.
Class: Metabolism > Metabolism of cofactors and vitamins

[NAD biosynthesis, aspartate => quinolinate => NAD (module M00115, partly present)]
(1) L-Aspartate => Iminoaspartate. L-Aspartate + Oxygen <=> Iminoaspartate + Hydrogen peroxide (R00481, EC 1.4.3.16). Catalysed by L-aspartate oxidase: J5U23_02482.
(2) Iminoaspartate => Quinolinate. Quinolinate + 2 H2O + Orthophosphate <=> Iminoaspartate + Glycerone phosphate (R04292, EC 2.5.1.72). Catalysed by quinolinate synthase: J5U23_02481.
(3) Quinolinate => Nicotinate D-ribonucleotide. Nicotinate D-ribonucleotide + Diphosphate + CO2 <=> Quinolinate + 5-Phospho-alpha-D-ribose 1-diphosphate (R03348, EC 2.4.2.19). Catalysed by nicotinate-nucleotide pyrophosphorylase (carboxylating): J5U23_02483.
(4) Nicotinate D-ribonucleotide <=> Deamino-NAD+. ATP + Nicotinate D-ribonucleotide <=> Diphosphate + Deamino-NAD+ (R03005, EC 2.7.7.1). Catalysed by nicotinamide-nucleotide adenylyltransferase: J5U23_00003.
(5) Deamino-NAD+ => NAD+. ATP + Deamino-NAD+ + Ammonia <=> AMP + Diphosphate + NAD+ (R00189, EC 6.3.1.5). Catalysed by NAD+ synthase: J5U23_00975.

[Further reactions]
Maleic acid <=> Fumarate (R01087, EC 5.2.1.1). Catalysed by maleate isomerase: J5U23_00569.
Nicotinate D-ribonucleotide <=> Nicotinate. Nicotinate D-ribonucleotide + Diphosphate + ADP + Orthophosphate <=> Nicotinate + 5-Phospho-alpha-D-ribose 1-diphosphate + ATP + H2O + H+ (R01724, EC 6.3.4.21). Catalysed by nicotinate phosphoribosyltransferase: J5U23_03085.
Nicotinamide D-ribonucleotide <=> NAD+. ATP + Nicotinamide D-ribonucleotide <=> Diphosphate + NAD+ (R00137, EC 2.7.7.1). Catalysed by nicotinamide-nucleotide adenylyltransferase: J5U23_00003.
NAD+ => NADP+. ATP + NAD+ <=> ADP + NADP+ (R00104, EC 2.7.1.23). Catalysed by NAD+ kinase: J5U23_01028.
NAD+ => Nicotinamide. NAD+ + Histone N6-acetyl-L-lysine + H2O <=> Nicotinamide + Histone-L-lysine + O-Acetyl-ADP-ribose + H+ (R10633, EC 2.3.1.286). Catalysed by NAD-dependent protein deacetylase/lipoamidase: J5U23_01263.
NAD+ => Nicotinamide. NAD+ + Protein N6-acetyl-L-lysine + H2O <=> Nicotinamide + Protein lysine + O-Acetyl-ADP-ribose + H+ (R10634, EC 2.3.1.286). Catalysed by NAD-dependent protein deacetylase/lipoamidase: J5U23_01263.
